MapMan bin: Protein modification > targeting peptide maturation > endomembrane system > SPC endoplasmic signal peptidase complex > component SPCs2
Species: Secale cereale
Database: MapMan bin assignment (PLAZA 5.0)
Identifier: 18.11.1.1.3
Parent bin: Protein modification > targeting peptide maturation > endomembrane system > SPC endoplasmic signal peptidase complex

Genes assigned to this bin (2):
- GWHGASIY009051
- GWHGASIY009062
